Organism: Torulaspora delbrueckii. Proteins placed by automatic annotation (unreviewed entries).

Sub-pathway: (R)-mevalonate from acetyl-CoA
Step 3 of 3: hydroxymethylglutaryl-CoA reductase (NADPH) (EC 1.1.1.34). Genes: TDEL0D00740 (TDEL_0D00740, G8ZSR4)
  (R)-mevalonate + 2 NADP(+) + CoA = (3S)-3-hydroxy-3-methylglutaryl-CoA + 2 NADPH + 2 H(+) [RHEA:15989]

Pathway: (R)-mevalonate biosynthesis (metabolic intermediate biosynthesis) in Torulaspora delbrueckii.
